Organism: Gossypium hirsutum
Source: MapMan bin assignment (PLAZA 5.0)

AMP deaminase activities (8):
Gohir.A01G140400 Gohir.A04G092600 Gohir.A06G147200 Gohir.A09G166200 Gohir.D01G130900 Gohir.D04G131900 Gohir.D06G153000 Gohir.D09G161800

IMP dehydrogenase (3):
Gohir.D13G220550 Gohir.D13G211100 Gohir.A13G206500

Synthetase (4):
Gohir.D03G151200 Gohir.A08G182900 Gohir.D08G201400 Gohir.A03G016700

MapMan bin: Nucleotide metabolism > purines > GMP biosynthesis
Identifier: 6.1.2
Parent bin: Nucleotide metabolism > purines
Child terms with annotated genes: Nucleotide metabolism > purines > GMP biosynthesis > AMP deaminase activities (8); Nucleotide metabolism > purines > GMP biosynthesis > IMP dehydrogenase (IMPDH) (3); Nucleotide metabolism > purines > GMP biosynthesis > GMP synthetase (GMPS) (4)
